Amino acid metabolism > biosynthesis > glutamate family
Oryza sativa Kitaake, MapMan bin assignment (PLAZA 5.0)

Identifier: 4.1.1
Parent bin: Amino acid metabolism > biosynthesis
Child terms with annotated genes: Amino acid metabolism > biosynthesis > glutamate family > glutamate-derived amino acids (23); Amino acid metabolism > biosynthesis > glutamate family > histidine (11); Amino acid metabolism > biosynthesis > glutamate family > arginine and ornithine transporter (1)

Amino acid metabolism > biosynthesis > glutamate family > glutamate-derived amino acids (23):
OsKitaake03g257700 OsKitaake01g471700 OsKitaake03g269400 OsKitaake03g150100 OsKitaake07g132500 OsKitaake04g216600 OsKitaake03g224200 OsKitaake04g146500 OsKitaake08g180800 OsKitaake07g208800 OsKitaake02g293600 OsKitaake05g021900 OsKitaake03g318000 OsKitaake03g131200 OsKitaake01g399300 OsKitaake05g184000 OsKitaake12g078600 OsKitaake02g304100 OsKitaake04g146100 OsKitaake03g102500 OsKitaake10g143700 OsKitaake02g302200 OsKitaake01g214200

Amino acid metabolism > biosynthesis > glutamate family > histidine (11):
OsKitaake01g124800, OsKitaake07g059300, OsKitaake02g309000, OsKitaake04g262800, OsKitaake05g154200, OsKitaake01g308600, OsKitaake03g028700, OsKitaake03g342200, OsKitaake01g093600, OsKitaake03g116000, OsKitaake02g304900

Amino acid metabolism > biosynthesis > glutamate family > arginine and ornithine transporter (1):
OsKitaake11g115200
